Organism: Panicum hallii
Source: MapMan bin assignment (PLAZA 5.0)

Genes assigned to this bin (2):
- Pahal.1G448200
- Pahal.9G230200

MapMan bin: Lipid metabolism > lipid degradation > fatty acid degradation > core beta-oxidation > 3-ketoacyl-CoA thiolase (KAT)
Identifier: 5.7.3.2.3
Parent bin: Lipid metabolism > lipid degradation > fatty acid degradation > core beta-oxidation
